# Notch signaling pathway - Acromyrmex echinatior (Panamanian leafcutter ant)
KEGG pathway aec04330
Organism: Acromyrmex echinatior (Panamanian leafcutter ant) (Eukaryotes > Animals > Insects > Hymenoptera)
Projected from a reference pathway through KEGG orthologs, so not all of it need apply to this organism.
Class: Environmental Information Processing > Signal transduction

The Notch signaling pathway is an evolutionarily conserved, intercellular signaling mechanism essential for proper embryonic development in all metazoan organisms in the Animal kingdom. The Notch proteins (Notch1-Notch4 in vertebrates) are single-pass receptors that are activated by the Delta (or Delta-like) and Jagged/Serrate families of membrane-bound ligands. They are transported to the plasma membrane as cleaved, but otherwise intact polypeptides. Interaction with ligand leads to two additional proteolytic cleavages that liberate the Notch intracellular domain (NICD) from the plasma membrane. The NICD translocates to the nucleus, where it forms a complex with the DNA binding protein CSL, displacing a histone deacetylase (HDAc)-co-repressor (CoR) complex from CSL. Components of an activation complex, such as MAML1 and histone acetyltransferases (HATs), are recruited to the NICD-CSL complex, leading to the transcriptional activation of Notch target genes.

[Interactions and regulation (reference wiring, genes placed by orthology)]
fng activates and inhibits N.
N activates dx.
N is linked to Su(H) via Notch intracellular domain.
Su(H) binds Bx42.
Su(H) induces expression of Hey.
Delta activates N.
Ser activates and inhibits N.
Tace activates N.
numb inhibits N.
The complex of aph-1 + Psn + pen-2 + Nct activates N.
The complex of 105146566 [EP300]/105146845 [PCAF]/105146846 [PCAF] + mam activates Su(H).
dsh inhibits N.
105143518 [SPEN] inhibits Su(H).
The complex of HDAC1/105143906 [HDAC1_2] + CtBP inhibits Su(H).
The complex of HDAC1/105143906 [HDAC1_2] + gro/105148445 [GRO]/105148447 [GRO] inhibits Su(H).
The complex of HDAC1/105143906 [HDAC1_2] + 105154366 [CIR] inhibits Su(H).

[Genes]
Delta (105146842): neurogenic locus protein delta [K06051]
Ser (105150754): protein jagged-1 [K06052]
fng (105145067): fringe glycosyltransferase [K05948; EC 2.4.1.222]
N (105154663): LOW QUALITY PROTEIN: neurogenic locus Notch protein-like [K02599]
Su(H) (105154401): suppressor of hairless protein [K06053]
Hey (105149577): hairy/enhancer-of-split related with YRPW motif protein [K09091]
dsh (105148755): segment polarity protein dishevelled homolog DVL-3 [K02353]
numb (105149434): protein numb isoform X1 [K06057]
dx (105144312): protein deltex [K06058; EC 2.3.2.27]
Tace (105143101): ADAM 17-like protease isoform X1 [K06059; EC 3.4.24.86]
Psn (105152156): presenilin-1 [K04505; EC 3.4.23.-]
pen-2 (105154485): gamma-secretase subunit pen-2 [K06170]
Nct (105149733): nicastrin [K06171]
aph-1 (105148877): gamma-secretase subunit Aph-1 [K06172]
mam (105146657): neurogenic protein mastermind-like [K06061]
105146566: histone acetyltransferase p300 [K04498; EC 2.3.1.48]
105146845: histone acetyltransferase KAT2A-like [K06062; EC 2.3.1.48]
105146846: LOW QUALITY PROTEIN: histone acetyltransferase KAT2A-like [K06062; EC 2.3.1.48]
Bx42 (105152008): puff-specific protein Bx42 [K06063]
CtBP (105153763): C-terminal-binding protein isoform X1 [K04496; EC 1.1.1.428]
gro (105148509): LOW QUALITY PROTEIN: protein groucho-like [K04497]
105148445: protein groucho-1-like isoform X1 [K04497]
105148447: protein groucho-1-like isoform X1 [K04497]
105154366: corepressor interacting with RBPJ 1 [K06066]
105143518: protein split ends isoform X1 [K25100]
105143906: histone deacetylase Rpd3-like [K06067; EC 3.5.1.98]
HDAC1 (105150076): histone deacetylase Rpd3 isoform X1 [K06067; EC 3.5.1.98]
